Amino acid metabolism > degradation > branched-chain amino acid > isoleucine
Lotus japonicus, MapMan bin assignment (PLAZA 5.0)

Identifier: 4.2.7.7
Parent bin: Amino acid metabolism > degradation > branched-chain amino acid
Child terms with annotated genes: Amino acid metabolism > degradation > branched-chain amino acid > isoleucine > 3-hydroxypropionate dehydrogenase (1)

Amino acid metabolism > degradation > branched-chain amino acid > isoleucine > 3-hydroxypropionate dehydrogenase (1):
Lj6g0017297
